Pathway: beta-Alanine metabolism - Desulfovibrio mangrovi
KEGG pathway psyf00410
Organism: Desulfovibrio mangrovi (Prokaryotes > Bacteria > Thermodesulfobacteriota > Desulfovibrio)
Derived from the reference map by orthology, which does not show that the pathway is active here.
Only part of this genome's gene assignments is listed here.
Class: Metabolism > Metabolism of other amino acids

Reactions:
beta-Alanine => Pantothenate. ATP + (R)-Pantoate + beta-Alanine <=> AMP + Diphosphate + Pantothenate (R02473, EC 6.3.2.1). Catalysed by pantoate--beta-alanine ligase: panC (N1030_06835).
